Predicted complex CARD14-DAPK1-DEFB104A-DEPDC1B and others
Organism: Homo sapiens
Complex Portal accession: CPX-24605

Components:
1. IFI30 (Gamma-interferon-inducible lysosomal thiol reductase, UniProt P13284)
2. DAPK1 (Death-associated protein kinase 1, UniProt P53355)
3. TJP1 (Tight junction protein 1, UniProt Q07157)
4. PLB1 (Phospholipase B1, membrane-associated, UniProt Q6P1J6)
5. UBE3B (Ubiquitin-protein ligase E3B, UniProt Q7Z3V4)
6. LGALS14 (Placental protein 13-like, UniProt Q8TCE9)
7. DEFB104A (Beta-defensin 104, UniProt Q8WTQ1)
8. DEPDC1B (DEP domain-containing protein 1B, UniProt Q8WUY9)
9. CARD14 (Caspase recruitment domain-containing protein 14, UniProt Q9BXL6)

hu.MAP: huMAP3_13475.1
Evidence: machine learning method evidence used in automatic assertion (ECO:0008004)